Organism: Selaginella moellendorffii
Source: MapMan bin assignment (PLAZA 5.0)

Genes assigned to this bin (3):
- SMO266G0072
- SMO367G1030
- SMO340G0048

MapMan bin: Phytohormone action > gibberellin > perception and signal transduction > signal transducer (DELLA)
Identifier: 11.6.2.2
Parent bin: Phytohormone action > gibberellin > perception and signal transduction
